L-tyrosine biosynthesis in Virgibacillus salinus

Class: Amino-acid biosynthesis. Proteins placed by automatic annotation (unreviewed entries).

Sub-pathway: (4-hydroxyphenyl)pyruvate from prephenate (NAD(+) route)
Step 1 of 1: prephenate dehydrogenase (EC 1.3.1.12). Genes: SAMN05216231_1877 (A0A1H1BRQ5)
  prephenate + NAD(+) = 3-(4-hydroxyphenyl)pyruvate + CO2 + NADH [RHEA:13869]
